Organism: Musa acuminata
Source: MapMan bin assignment (PLAZA 5.0)

Genes assigned to this bin (15):
Ma11_g07580, Ma01_g01490, Ma09_g05700, Ma03_g15920, Ma05_g06740, Ma03_g16640, Ma06_g11130, Ma07_g14460, Ma10_g26170, Ma06_g23260, Ma10_g22230, Ma01_g07280, Ma07_g11800, Ma03_g08600, Ma02_g11140

MapMan bin: Protein homeostasis > ubiquitin-proteasome system > ubiquitin-fold protein conjugation > ubiquitin conjugation (ubiquitylation) > ubiquitin-ligase E3 activities > RING-domain E3 ligase activities > E3 ubiquitin ligase (SINA)
Identifier: 19.2.2.1.4.3.5
Parent bin: Protein homeostasis > ubiquitin-proteasome system > ubiquitin-fold protein conjugation > ubiquitin conjugation (ubiquitylation) > ubiquitin-ligase E3 activities > RING-domain E3 ligase activities
